Clusters of the STRING functional association network
Organism: Kalmanozyma brasiliensis GHG001
Each line gives the genes, then the name.

V5E2T7_KALBG, V5EF80_KALBG, V5EG49_KALBG, V5EHQ1_KALBG, V5ER64_KALBG, V5ERY4_KALBG, V5ESZ0_KALBG, V5EUC0_KALBG, V5EUC4_KALBG, V5EX41_KALBG, V5F175_KALBG, PIM1, V5GRR1_KALBG, V5GRS1_KALBG -> Mixed, incl. Mitochondrial calcium ion transport, and Chaperone-mediated protein complex assembly
V5E2T7_KALBG, V5ERY4_KALBG, V5ESZ0_KALBG, V5EUC0_KALBG, V5EX41_KALBG -> De novo post-translational protein folding, and Lon protease
V5E3X5_KALBG, V5ECX2_KALBG, V5EPW2_KALBG, V5EPZ2_KALBG, V5ERA3_KALBG, V5ERQ0_KALBG, V5ESX9_KALBG, V5ETX1_KALBG, V5EW09_KALBG, V5EW73_KALBG, V5EX55_KALBG, V5EXE4_KALBG, V5EXL3_KALBG, V5EXZ4_KALBG, V5F090_KALBG, V5GEN7_KALBG, V5GHI3_KALBG, V5GUB8_KALBG -> Structural constituent of chromatin, and Set1C/COMPASS complex
V5EF80_KALBG, V5EG49_KALBG, V5EHQ1_KALBG, V5F175_KALBG, V5GRR1_KALBG, V5GRS1_KALBG -> Mitochondrial calcium ion transport, and Band 7 domain
V5E3X5_KALBG, V5EPZ2_KALBG, V5ERA3_KALBG, V5EW09_KALBG, V5EX55_KALBG, V5EXL3_KALBG, V5EXZ4_KALBG, V5GEN7_KALBG, V5GHI3_KALBG, V5GUB8_KALBG -> Structural constituent of chromatin
V5E792_KALBG, V5E9D9_KALBG, V5EIQ9_KALBG, V5EK06_KALBG, V5EMD6_KALBG, V5ENV4_KALBG, V5EP02_KALBG, V5ETB1_KALBG, V5ETP1_KALBG, V5ETW7_KALBG, V5ETZ1_KALBG, V5EU70_KALBG, V5EVM4_KALBG, V5F0U7_KALBG, V5F1Y5_KALBG, V5F2I9_KALBG, V5GIP6_KALBG, V5GN11_KALBG, V5GWB9_KALBG -> Chaperonin-mediated protein folding
V5ERA3_KALBG, V5EW09_KALBG, V5EXZ4_KALBG, V5GEN7_KALBG, V5GUB8_KALBG -> Nucleosome core
V5E792_KALBG, V5EIQ9_KALBG, V5EP02_KALBG, V5ETW7_KALBG, V5F1Y5_KALBG, V5GIP6_KALBG, V5GN11_KALBG -> Chaperonin-containing T-complex
V5EK06_KALBG, V5ETP1_KALBG, V5F0U7_KALBG, V5F2I9_KALBG, V5GWB9_KALBG -> Prefoldin subunit
V5E3P8_KALBG, V5E6V5_KALBG, V5E784_KALBG, V5E858_KALBG, V5EE37_KALBG, V5EHU3_KALBG, V5EI01_KALBG, V5EJM7_KALBG, V5EM10_KALBG, V5EMN3_KALBG, V5EPN2_KALBG, V5EQW5_KALBG, V5ER73_KALBG, V5ERE0_KALBG, V5ES04_KALBG, V5EST8_KALBG, V5ESX6_KALBG, V5ET76_KALBG, V5ETB8_KALBG, V5ETP2_KALBG, V5ETT9_KALBG, V5EU58_KALBG, V5EUL0_KALBG, V5EUN2_KALBG, V5EUV6_KALBG, V5EVZ3_KALBG, V5EWA4_KALBG, V5EWB7_KALBG, V5EWU3_KALBG, V5EXP0_KALBG, V5EYG8_KALBG, V5EZC0_KALBG, V5EZE1_KALBG, V5EZM4_KALBG, V5F0C3_KALBG, V5F0D0_KALBG, V5F0P8_KALBG, V5GEP2_KALBG, V5GF86_KALBG, V5GG53_KALBG, V5GGS6_KALBG, V5GI36_KALBG, V5GKJ4_KALBG, V5GS95_KALBG -> Cross-presentation of soluble exogenous antigens (endosomes)
V5E3P8_KALBG, V5E6V5_KALBG, V5E784_KALBG, V5E858_KALBG, V5EE37_KALBG, V5EHU3_KALBG, V5EI01_KALBG, V5EM10_KALBG, V5EQW5_KALBG, V5ER73_KALBG, V5ERE0_KALBG, V5ES04_KALBG, V5EST8_KALBG, V5ESX6_KALBG, V5ETB8_KALBG, V5ETP2_KALBG, V5ETT9_KALBG, V5EU58_KALBG, V5EUL0_KALBG, V5EUN2_KALBG, V5EUV6_KALBG, V5EWA4_KALBG, V5EWB7_KALBG, V5EWU3_KALBG, V5EXP0_KALBG, V5EYG8_KALBG, V5EZC0_KALBG, V5EZE1_KALBG, V5F0C3_KALBG, V5F0D0_KALBG, V5GEP2_KALBG, V5GF86_KALBG, V5GG53_KALBG, V5GGS6_KALBG, V5GI36_KALBG, V5GKJ4_KALBG, V5GS95_KALBG -> Cross-presentation of soluble exogenous antigens (endosomes)
V5E6V5_KALBG, V5E784_KALBG, V5E858_KALBG, V5EE37_KALBG, V5EHU3_KALBG, V5EI01_KALBG, V5EM10_KALBG, V5EQW5_KALBG, V5ERE0_KALBG, V5ES04_KALBG, V5EST8_KALBG, V5ESX6_KALBG, V5ETB8_KALBG, V5ETP2_KALBG, V5EUL0_KALBG, V5EUN2_KALBG, V5EUV6_KALBG, V5EWA4_KALBG, V5EWU3_KALBG, V5EXP0_KALBG, V5EYG8_KALBG, V5EZC0_KALBG, V5EZE1_KALBG, V5F0C3_KALBG, V5F0D0_KALBG, V5GEP2_KALBG, V5GF86_KALBG, V5GG53_KALBG, V5GGS6_KALBG, V5GI36_KALBG, V5GKJ4_KALBG, V5GS95_KALBG -> Proteasome
V5EI01_KALBG, V5ERE0_KALBG, V5ETB8_KALBG, V5EUV6_KALBG, V5EWA4_KALBG, V5EYG8_KALBG, V5F0D0_KALBG, V5GG53_KALBG, V5GGS6_KALBG, V5GI36_KALBG, V5GKJ4_KALBG, V5GS95_KALBG -> Proteasome regulatory particle
V5EI01_KALBG, V5EWA4_KALBG, V5EYG8_KALBG, V5GG53_KALBG, V5GGS6_KALBG, V5GI36_KALBG -> Proteasome regulatory particle, base subcomplex
V5EE37_KALBG, V5EHU3_KALBG, V5EM10_KALBG, V5EQW5_KALBG, V5ES04_KALBG, V5EST8_KALBG, V5ESX6_KALBG, V5ETP2_KALBG, V5EUL0_KALBG, V5EWU3_KALBG, V5EXP0_KALBG, V5EZC0_KALBG, V5EZE1_KALBG, V5GF86_KALBG -> Proteasome subunit
V5EE37_KALBG, V5EHU3_KALBG, V5EM10_KALBG, V5ES04_KALBG, V5EST8_KALBG, V5ESX6_KALBG, V5ETP2_KALBG, V5EXP0_KALBG -> Proteasome B-type subunit, and Proteasome alpha-type subunit
V5EQW5_KALBG, V5EUL0_KALBG, V5EWU3_KALBG, V5EZC0_KALBG, V5EZE1_KALBG, V5GF86_KALBG -> Proteasome alpha-type subunit, and Nuclear proteasome complex
V5E635_KALBG, V5EAG1_KALBG, V5EB33_KALBG, V5ECJ3_KALBG, V5EED2_KALBG, V5EEU8_KALBG, V5EK80_KALBG, V5ENC0_KALBG, V5ENG0_KALBG, V5EQD6_KALBG, V5ER33_KALBG, V5ERD9_KALBG, V5ERJ2_KALBG, V5ESZ3_KALBG, V5EU56_KALBG, V5EVE6_KALBG, V5EVI5_KALBG, V5EVL1_KALBG, V5EVN3_KALBG, V5EVV7_KALBG, V5EWY0_KALBG, V5EWZ0_KALBG, V5EX49_KALBG, V5EZ76_KALBG, V5EZC9_KALBG, V5F0A7_KALBG, V5F0L2_KALBG, V5F0M9_KALBG, V5F0N1_KALBG, V5F1L7_KALBG, V5GF44_KALBG, V5GJF8_KALBG, V5GLB1_KALBG, V5GS07_KALBG, V5GSU7_KALBG, V5GT90_KALBG, V5GUB3_KALBG, V5GUR8_KALBG -> Neddylation, and F-box domain
V5E635_KALBG, V5EAG1_KALBG, V5EB33_KALBG, V5ECJ3_KALBG, V5EED2_KALBG, V5EK80_KALBG, V5EQD6_KALBG, V5ERJ2_KALBG, V5EU56_KALBG, V5EVE6_KALBG, V5EVI5_KALBG, V5EVN3_KALBG, V5EVV7_KALBG, V5EWZ0_KALBG, V5EZ76_KALBG, V5F0A7_KALBG, V5F0L2_KALBG, V5F0M9_KALBG, V5GJF8_KALBG, V5GS07_KALBG, V5GSU7_KALBG, V5GT90_KALBG, V5GUB3_KALBG, V5GUR8_KALBG -> Mixed, incl. F-box domain, and Protein neddylation
V5E635_KALBG, V5EAG1_KALBG, V5ECJ3_KALBG, V5EED2_KALBG, V5EK80_KALBG, V5EQD6_KALBG, V5ERJ2_KALBG, V5EVE6_KALBG, V5EVI5_KALBG, V5EVN3_KALBG, V5EWZ0_KALBG, V5F0L2_KALBG, V5GJF8_KALBG, V5GS07_KALBG, V5GT90_KALBG, V5GUB3_KALBG -> SCF ubiquitin ligase complex, and Protein neddylation
V5ECJ3_KALBG, V5EED2_KALBG, V5EK80_KALBG, V5ERJ2_KALBG, V5EVI5_KALBG, V5EVN3_KALBG, V5EWZ0_KALBG, V5F0L2_KALBG, V5GJF8_KALBG, V5GS07_KALBG, V5GUB3_KALBG -> Mixed, incl. SCF ubiquitin ligase complex, and Cullin, conserved site
V5ECJ3_KALBG, V5EED2_KALBG, V5EVI5_KALBG, V5EVN3_KALBG, V5GS07_KALBG -> SCF ubiquitin ligase complex
V5EVV7_KALBG, V5EZ76_KALBG, V5F0M9_KALBG, V5GSU7_KALBG, V5GUR8_KALBG -> Elongin complex, and LURP-one-related
V5ENC0_KALBG, V5ER33_KALBG, V5ERD9_KALBG, V5ESZ3_KALBG, V5EWY0_KALBG, V5EX49_KALBG, V5EZC9_KALBG, V5F0N1_KALBG, V5F1L7_KALBG, V5GLB1_KALBG -> COP9 signalosome, and Cul4-RING E3 ubiquitin ligase complex
V5EWY0_KALBG, V5EX49_KALBG, V5F0N1_KALBG, V5F1L7_KALBG, V5GLB1_KALBG -> COP9 signalosome
V5ERQ0_KALBG, V5ESX9_KALBG, V5ETX1_KALBG, V5EW73_KALBG, V5EXE4_KALBG, V5F090_KALBG -> Set1C/COMPASS complex, and JmjN domain
V5E3B3_KALBG, V5E409_KALBG, V5E423_KALBG, V5E4W5_KALBG, V5E653_KALBG, V5E814_KALBG, V5E8Q8_KALBG, V5E9X6_KALBG, V5ED17_KALBG, V5ED75_KALBG, V5EDB0_KALBG, V5EFZ0_KALBG, V5EHA7_KALBG, V5EIY0_KALBG, V5ELZ5_KALBG, V5EN95_KALBG, V5ENC4_KALBG, V5EPE3_KALBG, V5ERT0_KALBG, V5ESH9_KALBG, V5ESM8_KALBG, V5ETE0_KALBG, V5ETJ7_KALBG, V5ETK5_KALBG, V5ETX4_KALBG, V5EU91_KALBG, V5EV46_KALBG, V5EVF0_KALBG, V5EVG1_KALBG, V5EW11_KALBG, V5EWG3_KALBG, V5EWR1_KALBG, V5EWX9_KALBG, V5EWY6_KALBG, V5EXQ7_KALBG, V5EY34_KALBG, V5EY84_KALBG, V5EYG5_KALBG, V5F0B4_KALBG, V5F0V0_KALBG, V5F159_KALBG, V5F2B9_KALBG, V5F3F8_KALBG, V5GIY2_KALBG, V5GJR2_KALBG, V5GKB4_KALBG, V5GM12_KALBG, V5GSA0_KALBG, V5GSL2_KALBG, V5GTH9_KALBG, V5GTW5_KALBG, V5GVQ8_KALBG -> Ubiquitin-like protein transferase activity, and Processing and activation of SUMO
V5E3B3_KALBG, V5E409_KALBG, V5E4W5_KALBG, V5E653_KALBG, V5E814_KALBG, V5E8Q8_KALBG, V5E9X6_KALBG, V5EDB0_KALBG, V5EFZ0_KALBG, V5EHA7_KALBG, V5EIY0_KALBG, V5ELZ5_KALBG, V5ENC4_KALBG, V5EPE3_KALBG, V5ERT0_KALBG, V5ESH9_KALBG, V5ESM8_KALBG, V5ETJ7_KALBG, V5ETK5_KALBG, V5ETX4_KALBG, V5EV46_KALBG, V5EVF0_KALBG, V5EWG3_KALBG, V5EWR1_KALBG, V5EWX9_KALBG, V5EWY6_KALBG, V5EXQ7_KALBG, V5EY34_KALBG, V5EY84_KALBG, V5EYG5_KALBG, V5F0V0_KALBG, V5F2B9_KALBG, V5F3F8_KALBG, V5GIY2_KALBG, V5GJR2_KALBG, V5GKB4_KALBG, V5GM12_KALBG, V5GSA0_KALBG, V5GTH9_KALBG, V5GTW5_KALBG, V5GVQ8_KALBG -> Mixed, incl. Ubiquitin-conjugating enzyme E2, catalytic domain homologues, and Protein sumoylation
V5E3B3_KALBG, V5E409_KALBG, V5E4W5_KALBG, V5E814_KALBG, V5E8Q8_KALBG, V5E9X6_KALBG, V5EDB0_KALBG, V5EFZ0_KALBG, V5ELZ5_KALBG, V5ENC4_KALBG, V5ERT0_KALBG, V5ESH9_KALBG, V5ESM8_KALBG, V5ETX4_KALBG, V5EV46_KALBG, V5EVF0_KALBG, V5EWG3_KALBG, V5EWR1_KALBG, V5EWY6_KALBG, V5EXQ7_KALBG, V5F0V0_KALBG, V5GIY2_KALBG, V5GJR2_KALBG, V5GKB4_KALBG, V5GM12_KALBG, V5GSA0_KALBG, V5GTH9_KALBG, V5GTW5_KALBG, V5GVQ8_KALBG -> Ubiquitin conjugating enzyme activity, and Zinc finger, RING-type
V5E3B3_KALBG, V5E4W5_KALBG, V5E814_KALBG, V5E8Q8_KALBG, V5E9X6_KALBG, V5EDB0_KALBG, V5EFZ0_KALBG, V5ENC4_KALBG, V5ESH9_KALBG, V5ESM8_KALBG, V5ETX4_KALBG, V5EWG3_KALBG, V5EWR1_KALBG, V5EWY6_KALBG, V5F0V0_KALBG, V5GIY2_KALBG, V5GJR2_KALBG, V5GKB4_KALBG, V5GSA0_KALBG, V5GVQ8_KALBG -> Ubiquitin conjugating enzyme activity, and Ubiquitin recycling
V5E3B3_KALBG, V5E4W5_KALBG, V5E814_KALBG, V5E8Q8_KALBG, V5EDB0_KALBG, V5EFZ0_KALBG, V5ENC4_KALBG, V5ESH9_KALBG, V5ETX4_KALBG, V5EWR1_KALBG, V5F0V0_KALBG, V5GIY2_KALBG, V5GJR2_KALBG, V5GKB4_KALBG -> Ubiquitin conjugating enzyme activity, and HULC complex
V5E3B3_KALBG, V5ESH9_KALBG, V5EWR1_KALBG, V5F0V0_KALBG, V5GIY2_KALBG -> Ubiquitin conjugating enzyme activity
V5E814_KALBG, V5EDB0_KALBG, V5ENC4_KALBG, V5ETX4_KALBG, V5GJR2_KALBG, V5GKB4_KALBG -> HULC complex, and Ubiquitin-conjugating enzyme, active site
V5E409_KALBG, V5ELZ5_KALBG, V5EV46_KALBG, V5EVF0_KALBG, V5GTH9_KALBG, V5GTW5_KALBG -> Forkhead associated domain, and Regulator of chromosome condensation, RCC1
V5E653_KALBG, V5EHA7_KALBG, V5EIY0_KALBG, V5EPE3_KALBG, V5ETJ7_KALBG, V5ETK5_KALBG, V5EWX9_KALBG, V5EY34_KALBG, V5EY84_KALBG, V5EYG5_KALBG, V5F2B9_KALBG, V5F3F8_KALBG -> Protein sumoylation, and Topoisomerase
V5E653_KALBG, V5EHA7_KALBG, V5ETJ7_KALBG, V5EWX9_KALBG, V5EY84_KALBG, V5EYG5_KALBG, V5F3F8_KALBG -> Processing and activation of SUMO
V5E423_KALBG, V5ED17_KALBG, V5ED75_KALBG, V5EN95_KALBG, V5ETE0_KALBG, V5EU91_KALBG, V5EVG1_KALBG, V5EW11_KALBG, V5F0B4_KALBG, V5F159_KALBG, V5GSL2_KALBG -> Mixed, incl. Positive regulation of ubiquitin-dependent protein catabolic process, and HECT domain
V5E423_KALBG, V5ED17_KALBG, V5ETE0_KALBG, V5EU91_KALBG, V5EVG1_KALBG, V5F0B4_KALBG -> Mixed, incl. IBR domain, and Oxidoreductase-like, N-terminal
V5ED75_KALBG, V5EN95_KALBG, V5EW11_KALBG, V5F159_KALBG, V5GSL2_KALBG -> Mixed, incl. Protein arginine methyltransferase NDUFAF7, and Ribosomal protein L7/L12, C-terminal/adaptor protein ClpS-like
V5E3Z9_KALBG, V5ED25_KALBG, V5EDQ5_KALBG, V5EE63_KALBG, V5EEA8_KALBG, V5EEJ6_KALBG, V5EJL2_KALBG, V5EKU5_KALBG, V5ENJ6_KALBG, V5EQ21_KALBG, V5EQE8_KALBG, V5ERR0_KALBG, V5ET01_KALBG, V5ET13_KALBG, V5ET74_KALBG, V5ETS2_KALBG, V5EU29_KALBG, V5EUG1_KALBG, V5EUJ9_KALBG, V5EVS2_KALBG, V5EWP7_KALBG, V5EZF4_KALBG, V5F1D7_KALBG, V5F1R0_KALBG, V5F1U6_KALBG, V5F2J5_KALBG, V5GEU6_KALBG, V5GHU4_KALBG, V5GVE9_KALBG -> Mixed, incl. Ubiquitin-dependent ERAD pathway, and Sel1-like repeat
